Lactobacillus namurensis DSM 19117 (Tjmoutinho/Lactobacillus): Butanoate metabolism
Organism: Levilactobacillus namurensis DSM 19117
3 reactions and 2 genes.
The model file names no subsystems; reactions are grouped by the subsystem or pathway that their identifiers have in BiGG, VMH, KEGG or MetaCyc, so a group may be only a fragment of its pathway.

1. (R,R)-Butane-2,3-diol:NAD+ oxidoreductase (rxn02112_c), EC 1.1.1.4
   NAD + BDOH <=> NADH + H+ + ACTN  (cytosol)
   Genes: 1423773_._3_._peg_._835

2. (R)-Acetoin racemase (rxn02115_c), EC 5.1.2.4
   ACTN <=> (S)-Acetoin  (cytosol)
   Genes: 1423773_._3_._peg_._540

3. Acetoin:NAD+ oxidoreductase (rxn01685_c), EC 1.1.1.-, 1.1.1.304, 1.1.1.5
   NAD + ACTN <=> NADH + H+ + DTYL  (cytosol)
   Genes: 1423773_._3_._peg_._835

Genes: 1423773_._3_._peg_._835, 1423773_._3_._peg_._540